Biosynthesis of unsaturated fatty acids in Marinomonas sp. (strain MWYL1)
Subsystem of Path2Models BMID000000141885, a genome-scale metabolic model of Marinomonas sp. (strain MWYL1). It holds 13 reactions and 16 genes.
The model assigns no subsystems; reactions are grouped by the KEGG pathway of their KEGG reaction, so a group may be only a fragment of its pathway. Arrows are two-way because the pipeline did not curate directions.

1. R07764, EC 4.2.1.134
   H2O + (2E)-Octadecenoyl-[acp] ⇌ 3-Hydroxyoctadecanoyl-[acp]  (intracellular)
   Genes: Mmwyl1_1283

2. R07763, EC 1.1.1.100
   H(+) + 3-Oxostearoyl-[acp] + NADPH ⇌ 3-Hydroxyoctadecanoyl-[acp] + NADP(+)  (intracellular)
   Genes: Mmwyl1_1828 or Mmwyl1_2132 or Mmwyl1_3887 or Mmwyl1_4168

3. R07759, EC 1.1.1.-, 1.1.1.211, 1.1.1.330
   H(+) + 3-oxooctadecanoyl-CoA(4-) + NADPH ⇌ 3-hydroxyoctadecanoyl-CoA(4-) + NADP(+)  (intracellular)
   Genes: Mmwyl1_1828 or Mmwyl1_2132 or Mmwyl1_3887 or Mmwyl1_4168

4. R07760, EC 4.2.1.-, 4.2.1.134, 4.2.1.17, 4.2.1.74
   H2O + trans-2-octadecenoyl-CoA(4-) ⇌ 3-hydroxyoctadecanoyl-CoA(4-)  (intracellular)

5. R07762, EC 2.3.1.179, 2.3.1.199, 2.3.1.41
   CO(2) + 3-Oxostearoyl-[acp] + holo-[acyl-carrier protein] ⇌ carboxyacetyl-[acyl-carrier protein] + palmitoyl-[acyl-carrier protein]  (intracellular)
   Genes: Mmwyl1_0031 or Mmwyl1_2134 or Mmwyl1_3888 or Mmwyl1_3885 or Mmwyl1_4242

6. R07951, EC 4.2.1.-
   H2O + (2E,6Z,9Z,12Z,15Z,18Z)-Tetracosahexa-2,6,9,12,15,18-enoyl-CoA ⇌ (6Z,9Z,12Z,15Z,18Z)-3-Hydroxytetracosapenta-6,9,12,15,18-enoyl-CoA  (intracellular)
   Genes: Mmwyl1_1578

7. Palmitoyl-CoA hydrolase, EC 3.1.2.2, 3.1.2.22
   H2O + palmitoyl-CoA ⇌ H(+) + palmitate + CoA  (intracellular)
   Genes: Mmwyl1_3235 or Mmwyl1_1316 or Mmwyl1_2207 or Mmwyl1_1573 or MetaCyc_GHKD_1326_MONOMER

8. Stearoyl-CoA hydrolase, EC 3.1.2.2, 3.1.2.20
   H2O + stearoyl-CoA(4-) ⇌ H(+) + CoA + stearate  (intracellular)
   Genes: Mmwyl1_1316 or Mmwyl1_2207

9. Oleoyl-CoA hydrolase, EC 3.1.2.-, 3.1.2.2, 3.1.2.20
   H2O + oleoyl-CoA(4-) ⇌ H(+) + CoA + oleate  (intracellular)
   Genes: Mmwyl1_1316 or Mmwyl1_2207

10. R07935, EC 4.2.1.-, 4.2.1.74
   H2O + (2E,6Z,9Z,12Z,15Z,18Z,21Z)-Tetracosahepta-2,6,9,12,15,18,21-enoyl- CoA ⇌ (6Z,9Z,12Z,15Z,18Z,21Z)-3-Hydroxytetracosahexa-6,9,12,15,18,21- enoyl-CoA  (intracellular)
   Genes: Mmwyl1_1578

11. Icosanoyl-CoA hydrolase, EC 3.1.2.2
   H(+) + CoA + arachidate ⇌ icosanoyl-CoA(4-) + H2O  (intracellular)
   Genes: MetaCyc_GHKD_1326_MONOMER

12. R08179, EC 3.1.2.2
   H(+) + CoA + all-cis-5,8,11,14,17-icosapentaenoate ⇌ eicosapentaenoyl-CoA + H2O  (intracellular)
   Genes: MetaCyc_GHKD_1326_MONOMER

13. R08182, EC 3.1.2.2
   H(+) + CoA + all-cis-icosa-8,11,14-trienoate ⇌ dihomo γ-linolenoyl-CoA + H2O  (intracellular)
   Genes: MetaCyc_GHKD_1326_MONOMER